# Pentose phosphate pathway - Amborella trichopoda
KEGG pathway atr00030
Organism: Amborella trichopoda (Eukaryotes > Plants > Basal angiosperms > Amborella family)
Derived from the reference map by orthology, which does not show that the pathway is active here.
Class: Metabolism > Carbohydrate metabolism

The pentose phosphate pathway is a process of glucose turnover that produces NADPH as reducing equivalents and pentoses as essential parts of nucleotides. There are two different phases in the pathway. One is irreversible oxidative phase in which glucose-6P is converted to ribulose-5P by oxidative decarboxylation, and NADPH is generated. The other is reversible non-oxidative phase in which phosphorylated sugars are interconverted to generate xylulose-5P, ribulose-5P, and ribose-5P. Phosphoribosyl pyrophosphate (PRPP) formed from ribose-5P is an activated compound used in the biosynthesis of histidine and purine/pyrimidine nucleotides. This pathway map also shows the Entner-Doudoroff pathway where 6-P-gluconate is dehydrated and then cleaved into pyruvate and glyceraldehyde-3P.

[Pentose phosphate pathway (Pentose phosphate cycle) (module M00004, complete in this genome)]
(1) beta-D-Glucose 6-phosphate => D-Glucono-1,5-lactone 6-phosphate. beta-D-Glucose 6-phosphate + NADP+ <=> D-Glucono-1,5-lactone 6-phosphate + NADPH + H+ (R02736, EC 1.1.1.363, 1.1.1.49). Catalysed by glucose-6-phosphate 1-dehydrogenase: G6PD4 (18431405), 18434504, 18441884, 18446086. Alternatively: beta-D-Glucose 6-phosphate + NAD+ <=> D-Glucono-1,5-lactone 6-phosphate + NADH + H+ (R10907, EC 1.1.1.363). Catalysed by glucose-6-phosphate 1-dehydrogenase: G6PD4, 18434504, 18441884, 18446086.
(2) D-Glucono-1,5-lactone 6-phosphate => 6-Phospho-D-gluconate. D-Glucono-1,5-lactone 6-phosphate + H2O <=> 6-Phospho-D-gluconate (R02035, EC 3.1.1.31). Catalysed by 6-phosphogluconolactonase: 18423213, 18438903, PGL1 (18446235).
(3) 6-Phospho-D-gluconate => D-Ribulose 5-phosphate. 6-Phospho-D-gluconate + NADP+ <=> D-Ribulose 5-phosphate + CO2 + NADPH + H+ (R01528, EC 1.1.1.44). Catalysed by 6-phosphogluconate dehydrogenase: 18439361, 18446226, 18447571. Alternatively: 6-Phospho-D-gluconate + NAD+ <=> D-Ribulose 5-phosphate + CO2 + NADH + H+ (R10221, EC 1.1.1.343). Catalysed by 6-phosphogluconate dehydrogenase: 18439361, 18446226, 18447571.
(4) D-Ribulose 5-phosphate <=> D-Xylulose 5-phosphate (R01529, EC 5.1.3.1). Catalysed by ribulose-phosphate 3-epimerase: RPE (18431902), 18438186.
(5) From the product of step 3: D-Ribulose 5-phosphate <=> D-Ribose 5-phosphate. D-Ribose 5-phosphate <=> D-Ribulose 5-phosphate (R01056, EC 5.3.1.6). Catalysed by ribose 5-phosphate isomerase A: 18427310, RSW10 (18428113), 18429622, 18443034.
(6) D-Ribose 5-phosphate + D-Xylulose 5-phosphate <=> Sedoheptulose 7-phosphate + D-Glyceraldehyde 3-phosphate. Sedoheptulose 7-phosphate + D-Glyceraldehyde 3-phosphate <=> D-Ribose 5-phosphate + D-Xylulose 5-phosphate (R01641, EC 2.2.1.1). Catalysed by transketolase: 18422789, 18423165, 18434690.
(7) Sedoheptulose 7-phosphate + D-Glyceraldehyde 3-phosphate <=> D-Erythrose 4-phosphate + D-Fructose 6-phosphate (R08575, EC 2.2.1.2). Catalysed by transaldolase: 18430750, TRA2 (18434316).
(8) D-Erythrose 4-phosphate + D-Xylulose 5-phosphate <=> D-Fructose 6-phosphate + D-Glyceraldehyde 3-phosphate. D-Fructose 6-phosphate + D-Glyceraldehyde 3-phosphate <=> D-Erythrose 4-phosphate + D-Xylulose 5-phosphate (R01067, EC 2.2.1.1). Catalysed by transketolase: 18422789, 18423165, 18434690.
(9) D-Fructose 6-phosphate <=> alpha-D-Glucose 6-phosphate. alpha-D-Glucose 6-phosphate <=> D-Fructose 6-phosphate (R13199, EC 5.3.1.9). Catalysed by glucose-6-phosphate isomerase: 18428245, PGI1 (18431028).
(10) alpha-D-Glucose 6-phosphate <=> beta-D-Glucose 6-phosphate (R02739, EC 5.3.1.9). Catalysed by glucose-6-phosphate isomerase: 18428245, PGI1.

[Further reactions]
  D-Fructose 6-phosphate => D-Fructose 1,6-bisphosphate. ATP + D-Fructose 6-phosphate <=> ADP + D-Fructose 1,6-bisphosphate (R00756, EC 2.7.1.11). Catalysed by 6-phosphofructokinase 1: PFK5 (18422303), 18428262, 18438590, 18443495, 18446467, PFK2 (18447499).
  D-Fructose 1,6-bisphosphate <=> D-Glyceraldehyde 3-phosphate. D-Fructose 1,6-bisphosphate <=> Glycerone phosphate + D-Glyceraldehyde 3-phosphate (R01068, EC 4.1.2.13). Catalysed by fructose-bisphosphate aldolase, class I: 18424214, 18436715, 18441399, 18447524.
  D-Ribose 5-phosphate <=> 5-Phospho-alpha-D-ribose 1-diphosphate. ATP + D-Ribose 5-phosphate <=> AMP + 5-Phospho-alpha-D-ribose 1-diphosphate (R01049, EC 2.7.6.1). Catalysed by ribose-phosphate pyrophosphokinase: 18437403, 18439810.
  D-Glyceraldehyde 3-phosphate => 3-Phospho-D-glycerate. D-Glyceraldehyde 3-phosphate + NADP+ + H2O <=> 3-Phospho-D-glycerate + NADPH + H+ (R01058, EC 1.2.1.9). Catalysed by glyceraldehyde-3-phosphate dehydrogenase (NADP+): ALDH11A3 (18447011).
  D-Fructose 6-phosphate <=> D-Fructose 1,6-bisphosphate. Diphosphate + D-Fructose 6-phosphate <=> Orthophosphate + D-Fructose 1,6-bisphosphate (R00764, EC 2.7.1.90). Catalysed by diphosphate-dependent phosphofructokinase: 18421909, 18428315, 18439713.
  D-Fructose 1,6-bisphosphate => D-Fructose 6-phosphate. D-Fructose 1,6-bisphosphate + H2O <=> D-Fructose 6-phosphate + Orthophosphate (R00762, EC 3.1.3.11). Catalysed by fructose-1,6-bisphosphatase I: HCEF1 (18437775), 18442644, FBP (18444303).
  alpha-D-Glucose 6-phosphate <=> beta-D-Fructose 6-phosphate (R02740, EC 5.3.1.9). Catalysed by glucose-6-phosphate isomerase: 18428245, PGI1.
  D-Gluconic acid => 6-Phospho-D-gluconate. ATP + D-Gluconic acid <=> ADP + 6-Phospho-D-gluconate (R01737, EC 2.7.1.12). Catalysed by gluconokinase: 18443918.
  D-Ribose <=> D-Ribose 5-phosphate. ATP + D-Ribose <=> ADP + D-Ribose 5-phosphate (R01051, EC 2.7.1.15). Catalysed by ribokinase: 18443326.
  alpha-D-Ribose 1-phosphate <=> D-Ribose 5-phosphate (R01057, EC 5.4.2.2). Catalysed by phosphoglucomutase: 18422474, PGM (18424241).
  Deoxyribose <=> 2-Deoxy-D-ribose 5-phosphate. 2-Deoxy-D-ribose 5-phosphate + ADP <=> Deoxyribose + ATP (R02750, EC 2.7.1.15). Catalysed by ribokinase: 18443326.

[Compounds on the reference map, across all species]
Pyruvate; D-Glucose; D-Fructose 6-phosphate; D-Ribose 5-phosphate; D-Glyceraldehyde 3-phosphate; 5-Phospho-alpha-D-ribose 1-diphosphate; D-Ribose; 3-Phospho-D-glycerate; D-Glucono-1,5-lactone; D-Ribulose 5-phosphate; 2-Dehydro-3-deoxy-D-gluconate; beta-D-Glucose; D-Xylulose 5-phosphate; D-Gluconic acid; D-Glycerate; D-Erythrose 4-phosphate; 6-Phospho-D-gluconate; D-Fructose 1,6-bisphosphate; D-Glyceraldehyde; alpha-D-Ribose 1-phosphate; 2-Phospho-D-glycerate; alpha-D-Glucose 6-phosphate; 2-Deoxy-D-ribose 1-phosphate; 2-Deoxy-D-ribose 5-phosphate; D-Ribose 1,5-bisphosphate; beta-D-Glucose 6-phosphate; D-Ribulose 1,5-bisphosphate; 6-Phospho-2-dehydro-D-gluconate; D-Glucono-1,5-lactone 6-phosphate; Deoxyribose; Sedoheptulose; 2-Amino-2-deoxy-D-gluconate; 2-Dehydro-3-deoxy-6-phospho-D-gluconate; Sedoheptulose 7-phosphate; D-arabino-Hex-3-ulose 6-phosphate; 2-Keto-D-gluconic acid; D-Glucosaminate-6-phosphate

[Modules complete in this genome]
  Pentose phosphate pathway (Pentose phosphate cycle) (M00004)
  PRPP biosynthesis, ribose-5P => PRPP (M00005)
  Pentose phosphate pathway, oxidative phase, glucose-6P => ribulose-5P (M00006)
  Pentose phosphate pathway, non-oxidative phase, fructose-6P => ribose-5P (M00007)

[Related pathways]
  Glycolysis / Gluconeogenesis; Pentose and glucuronate interconversions; Galactose metabolism; Purine metabolism; Pyrimidine metabolism; Histidine metabolism; Glyoxylate and dicarboxylate metabolism; Vitamin B6 metabolism
